L-threonine biosynthesis in Pyrrhoderma noxium

Class: Amino-acid biosynthesis. Proteins placed by automatic annotation (unreviewed entries).

Sub-pathway: L-threonine from L-aspartate
Step 2 of 5: aspartate-semialdehyde dehydrogenase (EC 1.2.1.11). Genes: PNOK_0405400 (A0A286UPA4)
  L-aspartate 4-semialdehyde + phosphate + NADP(+) = 4-phospho-L-aspartate + NADPH + H(+) [RHEA:24284]
Step 3 of 5: homoserine dehydrogenase (EC 1.1.1.3). Genes: PNOK_0892400 (A0A286U6G5)
  L-homoserine + NADP(+) = L-aspartate 4-semialdehyde + NADPH + H(+) [RHEA:15761]
Step 4 of 5: homoserine kinase (EC 2.7.1.39). Genes: PNOK_0217800 (A0A286URL3)
  L-homoserine + ATP = O-phospho-L-homoserine + ADP + H(+) [RHEA:13985]

Not placed at a step:
Other members. Genes: PNOK_0640800 (A0A286UE75)
